# Lipid metabolism > fatty acid biosynthesis > plastidial fatty acid synthase (ptFAS) system > ketoacyl-ACP reductase (KAR)

Organism: Helianthus annuus
Source: MapMan bin assignment (PLAZA 5.0)

Genes assigned to this bin (2):
- HanXRQChr10g0318431
- HanXRQChr17g0536131

Identifier: 5.1.4.4
Parent bin: Lipid metabolism > fatty acid biosynthesis > plastidial fatty acid synthase (ptFAS) system
